One subsystem of Gut microbiome atlas model msp_0664, a genome-scale metabolic model of unclassified Ruminococcaceae (metagenomic species pangenome msp_0664): 8 reactions.
The model file names no subsystems; reactions are grouped by the subsystem or pathway that their identifiers have in BiGG, VMH, KEGG or MetaCyc, so a group may be only a fragment of its pathway.

reaction | equation | compartment | EC | gene rule | PMID
L-Tyrosine:2-oxoglutarate aminotransferase | 2-Oxoglutarate + L-Tyrosine <-> L-Glutamate + p-hydroxyphenylpyruvate | cytosol | 2.6.1.1, 2.6.1.1, 2.6.1.9, 2.6.1.5, 2.6.1.57, 2.6.1.9 | - | -
2-octaprenyl-6-hydroxyphenol methylase | S-Adenosyl-L-methionine + 2-Octaprenyl-6-hydroxyphenol -> S-Adenosyl-homocysteine + H+ + 2-Octaprenyl-6-methoxyphenol | cytosol | 2.1.1.64 | - | -
3-demethylubiquinone-9 3-o-methyltransferase | S-Adenosyl-L-methionine + 2-Octaprenyl-3-methyl-5-hydroxy-6-methoxy-1,4-benzoquinone <-> S-Adenosyl-homocysteine + Ubiquinone-8 | cytosol | 2.1.1.64 | - | -
S-adenosyl-L-methionine:3-polyprenylcatechol 1-O-methyltransferase | S-Adenosyl-L-methionine + 3-Polyprenylcatechol <-> S-Adenosyl-homocysteine + 2-Polyprenyl-6-methoxyphenol | cytosol | 2.1.1.- | - | -
rxn03397 | S-Adenosyl-L-methionine + 2-Octaprenyl-6-methoxy-1,4-benzoquinone -> S-Adenosyl-homocysteine + H+ + 2-Octaprenyl-3-methyl-6-methoxy-1,4-benzoquinone | cytosol | 2.1.1.- | - | -
rxn04674 | S-Adenosyl-L-methionine + Demethylphylloquinone -> S-Adenosyl-homocysteine + H+ + Vitamin K1 | cytosol | 2.1.1.- | - | -
s-adenosylmethione:2-demethylmenaquinol methyltransferase | S-Adenosyl-L-methionine + H+ + 2dmmq7 -> S-Adenosyl-homocysteine + mql7 | cytosol | 2.1.1.- | - | -
2-succinyl-5-enolpyruvyl-6-hydroxy-3-cyclohexene-1-carboxylate | 2-Oxoglutarate + H+ + Isochorismate -> CO2 + 2-Succinyl-5-enolpyruvyl-6-hydroxy-3-cyclohexene-1-carboxylate | cytosol | 2.2.1.9 | - | -

Subsystem: Ubiquinone and other terpenoid-quinone biosynthesis